ADP-L-glycero-beta-D-manno-heptose biosynthesis in Paracandidimonas soli

Class: Nucleotide-sugar biosynthesis. Proteins placed by automatic annotation (unreviewed entries).

Sub-pathway: ADP-L-glycero-beta-D-manno-heptose from D-glycero-beta-D-manno-heptose 7-phosphate
Step 4 of 4: ADP-glyceromanno-heptose 6-epimerase (EC 5.1.3.20). Genes: hldD (EV686_102403, A0A4V2VSE2)
  ADP-D-glycero-beta-D-manno-heptose = ADP-L-glycero-beta-D-manno-heptose [RHEA:17577]
